Spermidine biosynthesis in Gloeothece citriformis PCC 7424

Class: Amine and polyamine biosynthesis. Proteins placed by automatic annotation (unreviewed entries).

Sub-pathway: spermidine from putrescine
Step 1 of 1: spermidine synthase (EC 2.5.1.16); thermospermine synthase (EC 2.5.1.79). Genes: speE (PCC7424_4961, B7KFJ0)
  S-adenosyl 3-(methylsulfanyl)propylamine + putrescine = S-methyl-5'-thioadenosine + spermidine + H(+) [RHEA:12721]
  S-adenosyl 3-(methylsulfanyl)propylamine + spermidine = thermospermine + S-methyl-5'-thioadenosine + H(+) [RHEA:30515]
